Pathway: Asthma - Pongo abelii (Sumatran orangutan)
KEGG pathway pon05310
Organism: Pongo abelii (Sumatran orangutan) (Eukaryotes > Animals > Mammals > Primates)
Derived from the reference map by orthology, which does not show that the pathway is active here.
Class: Human Diseases > Immune disease

Interactions and regulation (reference wiring, genes placed by orthology)
Key: -> activation, -| inhibition, => induced expression, =| repressed expression, --- binding, -+- dissociation, ..> indirect effect, -/- lost interaction, ... state change.
100438181 [MHC2] group (100438181 [MHC2], 100442225 [MHC2], 100442586 [MHC2], 100442956 [MHC2], POAB-DQA1, 100443682 [MHC2], 100443747 [MHC2], 100444477 [MHC2], 100448112 [MHC2], 100448477 [MHC2], 100449199 [MHC2], 100452885 [MHC2], 100453254 [MHC2], 100456477 [MHC2], 100456830 [MHC2], POAB-DQB1, 100458290 [MHC2], 100460187 [MHC2]) -> 112128523 [TRBV]
CD40LG -> CD40
100431520 [IGH] group (100431520 [IGH], 100939054 [IGH], 100939231 [IGH], 100939294 [IGH]) --- FCER1A/MS4A2/FCER1G

Genes
TNF (100447558): tumor necrosis factor [K03156]
CD40 (100460237): tumor necrosis factor receptor superfamily member 5 isoform X1 [K03160]
CD40LG (100434130): CD40 ligand isoform X1 [K03161]
IL3 (100447057): interleukin-3 [K04736]
IL5 (100450694): interleukin-5 [K05428]
IL4 (100451705): interleukin-4 isoform X1 [K05430]
IL9 (100440198): interleukin-9 [K05432]
IL13 (100451066): interleukin-13 isoform X1 [K05435]
IL10 (100446386): interleukin-10 [K05443]
100438181: HLA class II histocompatibility antigen, DP alpha 1 chain [K06752]
100442225: HLA class II histocompatibility antigen, DRB1-4 beta chain isoform X1 [K06752]
100442586: HLA class II histocompatibility antigen, DQ beta 2 chain isoform X1 [K06752]
100442956: HLA class II histocompatibility antigen, DQ alpha 2 chain [K06752]
POAB-DQA1 (100443317): HLA class II histocompatibility antigen, DQ alpha 2 chain [K06752]
100443682: HLA class II histocompatibility antigen, DO beta chain [K06752]
100443747: HLA class II histocompatibility antigen, DRB1-9 beta chain isoform X1 [K06752]
100444477: HLA class II histocompatibility antigen, DP beta 1 chain isoform X1 [K06752]
100448112: HLA class II histocompatibility antigen, DM alpha chain isoform X1 [K06752]
100448477: HLA class II histocompatibility antigen, DM beta chain [K06752]
100449199: LOW QUALITY PROTEIN: RLA class II histocompatibility antigen, DP alpha-1 chain-like [K06752]
100452885: MHC class II antigen [K06752]
100453254: HLA class II histocompatibility antigen, DRB1-11 beta chain isoform X1 [K06752]
100456477: HLA class II histocompatibility antigen, DR beta 5 chain isoform X1 [K06752]
100456830: HLA class II histocompatibility antigen, DR beta 4 chain-like [K06752]
POAB-DQB1 (100457574): HLA class II histocompatibility antigen, DQ beta 1 chain isoform X3 [K06752]
100458290: HLA class II histocompatibility antigen, DO alpha chain [K06752]
100460187: HLA class II histocompatibility antigen, DR alpha chain [K06752]
100431520: immunoglobulin delta heavy chain-like [K06856]
100939054: immunoglobulin heavy variable 1-69-2 [K06856]
100939231: Ig heavy chain V region MOPC 141 [K06856]
100939294: uncharacterized protein LOC100939294 [K06856]
FCER1G (100461915): Fc fragment of IgE, high affinity I, receptor for [K07983]
FCER1A (100455577): Fc fragment of IgE, high affinity I, receptor for [K08089]
MS4A2 (100458579): membrane-spanning 4-domains, subfamily A, member 2 [K08090]
112128523: T-cell receptor beta chain V region [K10785]
PRG2 (100936497): bone marrow proteoglycan isoform X1 [K10786]
RNASE3 (134759957): eosinophil cationic protein [K10787; EC 3.1.27.-]
EPX (100437241): eosinophil peroxidase [K10788; EC 1.11.1.7]
CCL11 (100453160): eotaxin [K16597]
